heme b biosynthesis I (aerobic)

Organism: Zea mays Ki3
Source: MaizeGDB_E2P2_Ki3 E2P2 pathway table (computationally predicted pathway/genome database)

Steps:
1. uroporphyrinogen-III + 4 H+ => coproporphyrinogen III + 4 CO2 (EC 4.1.1.37; UROGENDECARBOX-RXN)
   enzyme: uroporphyrinogen decarboxylase, encoded by Zm00029ab016590, Zm00029ab109780, Zm00029ab120540, Zm00029ab373890, Zm00029ab373910, Zm00029ab373930
2. coproporphyrinogen III + dioxygen + 2 H+ => protoporphyrinogen IX + 2 CO2 + 2 H2O (EC 1.3.3.3; RXN0-1461)
   enzyme: coproporphyrinogen oxidase, encoded by Zm00029ab072670, Zm00029ab449590
3. protoporphyrinogen IX + 3 dioxygen => protoporphyrin IX + 3 hydrogen peroxide (EC 1.3.3.4; PROTOPORGENOXI-RXN)
   enzyme: protoporphyrinogen oxidase, encoded by Zm00029ab080490, Zm00029ab133710, Zm00029ab347750
4. protoporphyrin IX + Fe2+ => protoheme + 2 H+ (EC 4.98.1.1; PROTOHEMEFERROCHELAT-RXN; location: periplasm (sensu Gram-negative Bacteria), cytosol)
   enzyme: protoporphyrin ferrochelatase, encoded by Zm00029ab100360, Zm00029ab237820, Zm00029ab253920

Genes (14): Zm00029ab016590, Zm00029ab109780, Zm00029ab120540, Zm00029ab373890, Zm00029ab373910, Zm00029ab373930, Zm00029ab072670, Zm00029ab449590, Zm00029ab080490, Zm00029ab133710, Zm00029ab347750, Zm00029ab100360, Zm00029ab237820, Zm00029ab253920

Identifier: HEME-BIOSYNTHESIS-II
Pathway class: Heme b Biosynthesis
Linked pathways: heme b -> protoheme + (2E,6E)-farnesyl diphosphate + H2O => ferroheme o + diphosphate; uroporphyrinogen-III -> tetrapyrrole biosynthesis I (from glutamate)
Evidence in the reference record: experimental

Summary (from the reference record of this pathway):
General background: Heme (protoheme, heme b) is an iron-containing prosthetic group found in many essential proteins including cytochromes and heme-containing globins. It is a porphyrin member of the cyclic tetrapyrroles. It is biosynthesized as protoheme, but different derivatives of protoheme can be formed that differ in modifications to the porphyrin ring, including how it is bound to the protein, such as for instance in heme o or heme d. The protoheme biosynthetic pathway shown here for plants is generally found in archae and some bacteria (including ECOLI) [PMID 13680202] [PMID 12177321] [PMID 16093570]. In all these organisms the tetrapyrrole biosynthesis pathway starts with glutamate (see tetrapyrrole biosynthesis I (from glutamate)). Plants biosynthesize heme and compounds derived from heme via glutamate for various biological functions such as photosynthetic and respiratory cytochromes (energy transduction), oxidases (catalase, peroxidase) employed for scavenging reactive oxygen species (ROS), hemoglobin including leghemoglobin (oxygen homeostasis) and cytochrome P450 for the production of specialized (secondary) metabolites [PMID 17416636]. There is a similar pathway for the biosynthesis of heme in E.coli and several other species of bacteria. However, it includes an enzyme, anaerobic coproporphyrinogen III oxidase (EC 1.3.99.22), that can catalyze the transition from coproporphyrinogen III to protoporphyrinogen IX without the need for molecular oxygen. This enzyme is found in many bacteria, but does not appear to be present in archaea or eukarya (the only reference for the enzyme in a eukaryote is in the organism Tetrahymena thermophila, but this finding is based on sequence analysis alone, and has not been verified biochemically) [PMID 12114526]. About the pathway: There are several branchpoints along the way from glutamate to heme that give rise to various other essential, structural related compounds of heme. One branch point at uroporphyrinogen-III leads to biosynthesis of siroheme (see siroheme biosynthesis), a heme-like prosthetic group that is found in only two but indispensable plant enzymes, sulfite and nitrite reductases [PMID 9006913]. A second branch point at protoporphyrin IX leads to biosynthesis of chlorophyll in plants (see 3,8-divinyl-chlorophyllide a biosynthesis I (aerobic, light-dependent)) and bacteriochlorophyll in photosynthetic bacteria. Two enzymes at that branchpoint, i.e. ferrochelatase [PMID 17416636] and Mg-chelatase decide whether protoporphyrin IX is channeled towards Mg-containing chlorophyllides or Fe-containing hemes. The two ferrochelatases (FC1 and FC2) found in Arabidopsis thaliana have been identified and characterized. The difference in expression pattern and localization between the two ferrochelatases has been interpreted as a division of the corresponding function. FC1 has been shown to be co-expressed with the entry enzyme of the tetrapyrrole biosynthesis I (from glutamate), i.e. glutamyl-tRNA reductase (HEMA2) and is involved under normal conditions in heme biosynthesis in non-photosynthetic tissues. However, under oxidative stress, FC1 together with HEMA2 is induced in photosynthetic tissues and contributes to heme supply for defensive hemoproteins such as cytochrome P450's. The other cooperative pair, i.e. FC2 and HEMA1 is involved under normal conditions in heme biosynthesis in photosynthetic tissues [PMID 17416636]. Two more enzymes involved in the heme biosynthesis have been characterized in Arabidopsis thaliana so far. Coproporphyrinogen III oxidase, which forms protoporphyrinogen IX by oxidative decarboxylation and protoporphyrinogen oxidase generating protoporphyrin IX the aforementioned branchpoint compound of the pathway [PMID 8982084].
